Mitochondrial fatty acid beta-oxidation in Branchiostoma belcheri

Class: Lipid metabolism. Proteins placed by automatic annotation (unreviewed entries).

Member: long-chain-acyl-CoA dehydrogenase (EC 1.3.8.8). Genes: LOC109461619 (A0A6P4Y4E7)
  hexanoyl-CoA + oxidized [electron-transfer flavoprotein] + H(+) = (2E)-hexenoyl-CoA + reduced [electron-transfer flavoprotein] [RHEA:43464]
  oxidized [electron-transfer flavoprotein] + hexadecanoyl-CoA + H(+) = (2E)-hexadecenoyl-CoA + reduced [electron-transfer flavoprotein] [RHEA:43448]
  tetradecanoyl-CoA + oxidized [electron-transfer flavoprotein] + H(+) = (2E)-tetradecenoyl-CoA + reduced [electron-transfer flavoprotein] [RHEA:47316]
  dodecanoyl-CoA + oxidized [electron-transfer flavoprotein] + H(+) = (2E)-dodecenoyl-CoA + reduced [electron-transfer flavoprotein] [RHEA:47296]
  decanoyl-CoA + oxidized [electron-transfer flavoprotein] + H(+) = (2E)-decenoyl-CoA + reduced [electron-transfer flavoprotein] [RHEA:48176]
  octanoyl-CoA + oxidized [electron-transfer flavoprotein] + H(+) = (2E)-octenoyl-CoA + reduced [electron-transfer flavoprotein] [RHEA:48180]
  eicosanoyl-CoA + oxidized [electron-transfer flavoprotein] + H(+) = (2E)-eicosenoyl-CoA + reduced [electron-transfer flavoprotein] [RHEA:47236]
  oxidized [electron-transfer flavoprotein] + (9Z)-octadecenoyl-CoA + H(+) = (2E,9Z)-octadecadienoyl-CoA + reduced [electron-transfer flavoprotein] [RHEA:47300]
  a long-chain 2,3-saturated fatty acyl-CoA + oxidized [electron-transfer flavoprotein] + H(+) = a long-chain (2E)-enoyl-CoA + reduced [electron-transfer flavoprotein] [RHEA:17721]
  octadecanoyl-CoA + oxidized [electron-transfer flavoprotein] + H(+) = (2E)-octadecenoyl-CoA + reduced [electron-transfer flavoprotein] [RHEA:47240]
  (5Z)-tetradecenoyl-CoA + oxidized [electron-transfer flavoprotein] + H(+) = (2E,5Z)-tetradecadienoyl-CoA + reduced [electron-transfer flavoprotein] [RHEA:47448]
  docosanoyl-CoA + oxidized [electron-transfer flavoprotein] + H(+) = (2E)-docosenoyl-CoA + reduced [electron-transfer flavoprotein] [RHEA:47228]
  tetracosanoyl-CoA + oxidized [electron-transfer flavoprotein] + H(+) = (2E)-tetracosenoyl-CoA + reduced [electron-transfer flavoprotein] [RHEA:47232]
Member: long-chain-acyl-CoA dehydrogenase (EC 1.3.8.8). Genes: LOC109461586 (A0A6P4XS42)
  hexanoyl-CoA + oxidized [electron-transfer flavoprotein] + H(+) = (2E)-hexenoyl-CoA + reduced [electron-transfer flavoprotein] [RHEA:43464]
  oxidized [electron-transfer flavoprotein] + hexadecanoyl-CoA + H(+) = (2E)-hexadecenoyl-CoA + reduced [electron-transfer flavoprotein] [RHEA:43448]
  tetradecanoyl-CoA + oxidized [electron-transfer flavoprotein] + H(+) = (2E)-tetradecenoyl-CoA + reduced [electron-transfer flavoprotein] [RHEA:47316]
  dodecanoyl-CoA + oxidized [electron-transfer flavoprotein] + H(+) = (2E)-dodecenoyl-CoA + reduced [electron-transfer flavoprotein] [RHEA:47296]
  decanoyl-CoA + oxidized [electron-transfer flavoprotein] + H(+) = (2E)-decenoyl-CoA + reduced [electron-transfer flavoprotein] [RHEA:48176]
  octanoyl-CoA + oxidized [electron-transfer flavoprotein] + H(+) = (2E)-octenoyl-CoA + reduced [electron-transfer flavoprotein] [RHEA:48180]
  octadecanoyl-CoA + oxidized [electron-transfer flavoprotein] + H(+) = (2E)-octadecenoyl-CoA + reduced [electron-transfer flavoprotein] [RHEA:47240]
  a long-chain 2,3-saturated fatty acyl-CoA + oxidized [electron-transfer flavoprotein] + H(+) = a long-chain (2E)-enoyl-CoA + reduced [electron-transfer flavoprotein] [RHEA:17721]
  oxidized [electron-transfer flavoprotein] + (9Z)-octadecenoyl-CoA + H(+) = (2E,9Z)-octadecadienoyl-CoA + reduced [electron-transfer flavoprotein] [RHEA:47300]
  eicosanoyl-CoA + oxidized [electron-transfer flavoprotein] + H(+) = (2E)-eicosenoyl-CoA + reduced [electron-transfer flavoprotein] [RHEA:47236]
  docosanoyl-CoA + oxidized [electron-transfer flavoprotein] + H(+) = (2E)-docosenoyl-CoA + reduced [electron-transfer flavoprotein] [RHEA:47228]
  (5Z)-tetradecenoyl-CoA + oxidized [electron-transfer flavoprotein] + H(+) = (2E,5Z)-tetradecadienoyl-CoA + reduced [electron-transfer flavoprotein] [RHEA:47448]
  tetracosanoyl-CoA + oxidized [electron-transfer flavoprotein] + H(+) = (2E)-tetracosenoyl-CoA + reduced [electron-transfer flavoprotein] [RHEA:47232]
